misc > cytochrome P450;misc > misc2;hormone metabolism > auxin > signal transduction;secondary metabolism > flavonoids
Chlamydomonas reinhardtii, MapMan bin assignment (MapMan 3, JGI v5.5)

Parent bin: misc > cytochrome P450;misc > misc2;hormone metabolism > auxin > signal transduction;secondary metabolism
Child terms with annotated genes: misc > cytochrome P450;misc > misc2;hormone metabolism > auxin > signal transduction;secondary metabolism > flavonoids > dihydroflavonols (2)

misc > cytochrome P450;misc > misc2;hormone metabolism > auxin > signal transduction;secondary metabolism > flavonoids > dihydroflavonols (2):
CHLRE_07g354400v5, CHLRE_09g397734v5
